L-rhamnose metabolism in Shimia abyssi

Class: Carbohydrate metabolism. Proteins placed by automatic annotation (unreviewed entries).

Member: L-rhamnose mutarotase (EC 5.1.3.32). Genes: rhaM (CLV88_10869, A0A2P8FAY5)
  alpha-L-rhamnose = beta-L-rhamnose [RHEA:25584]
